Phospholipid metabolism in Alicyclobacillus vulcanalis

Class: Lipid metabolism. Proteins placed by automatic annotation (unreviewed entries).

Member: acyl phosphate:glycerol-3-phosphate acyltransferase (EC 2.3.1.275). Genes: plsY (SAMN05421799_10816, A0A1N7NC72)
  an acyl phosphate + sn-glycerol 3-phosphate = a 1-acyl-sn-glycero-3-phosphate + phosphate [RHEA:34075]
Member: phosphate acyltransferase (EC 2.3.1.274). Genes: plsX (SAMN05421799_109141, A0A1N7NS28)
  a fatty acyl-[ACP] + phosphate = an acyl phosphate + holo-[ACP] [RHEA:42292]
